Clade-specific metabolism > Brassicaceae > glucosinolate biosynthesis > methylthioalkylmalate isomerase heterodimer
Punica granatum, MapMan bin assignment (PLAZA 5.0)

Identifier: 30.1.1.3
Parent bin: Clade-specific metabolism > Brassicaceae > glucosinolate biosynthesis
Child terms with annotated genes: Clade-specific metabolism > Brassicaceae > glucosinolate biosynthesis > methylthioalkylmalate isomerase heterodimer > large subunit (1); Clade-specific metabolism > Brassicaceae > glucosinolate biosynthesis > methylthioalkylmalate isomerase heterodimer > small subunit (1)

Clade-specific metabolism > Brassicaceae > glucosinolate biosynthesis > methylthioalkylmalate isomerase heterodimer > large subunit (1):
- PGR004G0234

Clade-specific metabolism > Brassicaceae > glucosinolate biosynthesis > methylthioalkylmalate isomerase heterodimer > small subunit (1):
PGR031G2826
